Organism: Flavivirga aquatica. Proteins placed by automatic annotation (unreviewed entries).

Member: dTDP-4-dehydrorhamnose 3,5-epimerase (EC 5.1.3.13). Genes: A8C32_18820 (A0A1E5T3X5)
  dTDP-4-dehydro-6-deoxy-alpha-D-glucose = dTDP-4-dehydro-beta-L-rhamnose [RHEA:16969]
Member: dTDP-4-dehydrorhamnose reductase (EC 1.1.1.133). Genes: A8C32_18825 (A0A1E5T410), A8C32_02910 (A0A1E5TAM2)
  dTDP-beta-L-rhamnose + NADP(+) = dTDP-4-dehydro-beta-L-rhamnose + NADPH + H(+) [RHEA:21796]

Pathway: dTDP-L-rhamnose biosynthesis (carbohydrate biosynthesis) in Flavivirga aquatica.
